# Phenazine biosynthesis - Parasphingopyxis sp. CP4
KEGG pathway parp00405
Organism: Parasphingopyxis sp. CP4 (Prokaryotes > Bacteria > Alphaproteobacteria > Parasphingopyxis)
Derived from the reference map by orthology, which does not show that the pathway is active here.
Only part of this genome's gene assignments is listed here.
Class: Metabolism > Biosynthesis of other secondary metabolites

[Reactions]
Chorismate => Anthranilate. Chorismate + L-Glutamine <=> Anthranilate + Pyruvate + L-Glutamate (R00986, EC 4.1.3.27). Catalysed by anthranilate synthase component I: trpE (HFP51_05400); anthranilate synthase component II: HFP51_05420.
